Organism: Marchantia polymorpha
Source: MapMan bin assignment (MapMan store resource 538)

Genes assigned to this bin (1):
- mapoly0080s0072

MapMan bin: Cellular respiration > tricarboxylic acid cycle > mitochondrial NAD-dependent malic enzyme
Identifier: 2.3.9
Parent bin: Cellular respiration > tricarboxylic acid cycle
